Tetrahydrofolate biosynthesis in Lactiplantibacillus garii

Class: Cofactor biosynthesis. Proteins placed by automatic annotation (unreviewed entries).

Sub-pathway: 2-amino-4-hydroxy-6-hydroxymethyl-7,8-dihydropteridine diphosphate from 7,8-dihydroneopterin triphosphate
Step 3 of 4: dihydroneopterin aldolase (EC 4.1.2.25). Genes: folB (D1831_06455, A0A426D7M4)
  7,8-dihydroneopterin = 6-hydroxymethyl-7,8-dihydropterin + glycolaldehyde [RHEA:10540]
Step 4 of 4: 2-amino-4-hydroxy-6-hydroxymethyldihydropteridine diphosphokinase (EC 2.7.6.3). Genes: folK (D1831_06460, A0A426D7P7)
  6-hydroxymethyl-7,8-dihydropterin + ATP = (7,8-dihydropterin-6-yl)methyl diphosphate + AMP + H(+) [RHEA:11412]

Sub-pathway: 7,8-dihydrofolate from 2-amino-4-hydroxy-6-hydroxymethyl-7,8-dihydropteridine diphosphate and 4-aminobenzoate
Step 1 of 2: dihydropteroate synthase (EC 2.5.1.15). Genes: folP (D1831_06480, A0A3R8KLM8)
  (7,8-dihydropterin-6-yl)methyl diphosphate + 4-aminobenzoate = 7,8-dihydropteroate + diphosphate [RHEA:19949]

Sub-pathway: 5,6,7,8-tetrahydrofolate from 7,8-dihydrofolate
Step 1 of 1: dihydrofolate reductase (EC 1.5.1.3). Genes: D1831_04655 (A0A3R8QS83)
  (6S)-5,6,7,8-tetrahydrofolate + NADP(+) = 7,8-dihydrofolate + NADPH + H(+) [RHEA:15009]
